syringetin biosynthesis

Organism: Catharanthus roseus
Source: CroseusCyc enzyme list, placed on PMN pathways by enzyme name (computationally predicted pathway/genome database)

Identifier: PWY-5391
Pathway class: Flavonol Biosynthesis
Linked pathways: (+)-dihydrokaempferol -> flavonol biosynthesis
Evidence in the reference record: computational

Summary (from the reference record of this pathway):
General background: The 3',5'-methylated flavonol syringetin and its precursor myricetin has been found throughout the plant kingdom (e.g. [PMID 1367884] [PMID 10856635] [PMID 14690384] [PMID 15806302] but as for many other flavonoids the glycosylated derivatives occur more frequently than their aglycons. The occurrence of laricitrin, the 3'-monomethylated derivative of myricetin and direct precursor for syringetin has been verified during metabolic profiling in plants [PMID 17002441]. That demonstrates the existence of that compound (and its glucosides) on its own, indicating that laricitrin is not merely a transient intermediate of the pathway as assumed earlier. The pharmaceutical importance for human health has been demonstrated for many flavonols (for example pinobanksin biosynthesis, kaempferol glycoside biosynthesis (Arabidopsis), rutin biosynthesis). Similar reports exist with regard to myricetin and its methylated derivatives. The therapeutic potential of these compounds are considerable, as antioxidants as well as their use as anti-inflammatory, antiartherosclerotic and antithrombotic agents that have been revealed in related animal research (reviewed by [PMID 9251891]). Moreover, myricetin was found to reduce the danger of skin cancer, indicating its usefulness as an anticarcinogen [PMID 3128399]. About the pathway: The enzymatic step(s) representing the entry towards the biosynthetic route of syringetin are catalyzed by enzymes that form the intermediate dihydromyricetin. That is the first flavonol bearing three hydroxyl groups on the flavonoid B-ring. Dihydromyricetin is the branch point flavonol that is central to both the formation of syringetin and the biosynthesis of corresponding anthocyanins such as delphinidin (see anthocyanin biosynthesis (delphinidin 3-O-glucoside)) and derivatives thereof (e.g. petunidin, hirsutin, ternatin). The enzymes catalyzing the formation of dihydromyrecetin are cytochrome P450 dependent monooxygenases that either introduce two hydroxyl groups to dihydrokaempferol (flavonoid 3',5'-hydroxylases)(e.g. [PMID 10476065]) or form that compound using the successive interconnection of flavonoid 3'-hydroxylase (e.g. [PMID 10504566]) and flavonoid 3',5'-hydroxylase (e.g. [PMID 10567704]) via dihydroquercetin. The 2-oxoglutarate dependent flavonol synthase catalyzing the formation of flavonols from dihydroflavonols (EC 1.14.11.23) have been found in several plants [PMID 16556978] [PMID 12620339] [PMID 12782296] however the specific conversion of dihyromyricetin to myricetin remains to be corroborated. The final step in the pathway, the 3'- and 5'-O-methylation forming laricitrin and syringetin, respectively is carried out by a unique O-methyltransferase (CrOMT2) that catalyzes two consecutive methylation steps on the same substrate. It was demonstrated that dihydromyricetin was also a suitable substrate for this enzyme. The methylation pattern corresponds to the glycosides and anthocyanins found in Catharanthus roseus which supports the involvement of CrOMT2 in their biosynthesis [PMID 12482447].

Reaction steps:
1. (+)-dihydrokaempferol + NADPH + dioxygen => (+)-taxifolin + NADP+ + H2O (EC 1.14.13.21; RXN-525)
   enzyme: flavonoid 3'-monooxygenase, encoded by CRO_129687, CRO_119554, CRO_122502, CRO_122503, CRO_127993, CRO_120107, CRO_107207, CRO_125921
2. (+)-taxifolin + dioxygen + NADPH + H+ => (+)-dihydromyricetin + NADP+ + H2O (EC 1.14.13; RXN-13718)
   no enzyme is linked to this step in the database
3. (+)-dihydromyricetin + 2-oxoglutarate + dioxygen => myricetin + succinate + CO2 + H2O (EC 1.14.20.6; RXN-8450)
   no enzyme is linked to this step in the database
4. S-adenosyl-L-methionine + myricetin => H+ + laricitrin + S-adenosyl-L-homocysteine (EC 2.1.1.267; RXN-8451)
   no enzyme is linked to this step in the database
5. S-adenosyl-L-methionine + laricitrin => syringetin + S-adenosyl-L-homocysteine + H+ (EC 2.1.1.267; RXN-8452)
   no enzyme is linked to this step in the database

Genes (8): CRO_129687, CRO_119554, CRO_122502, CRO_122503, CRO_127993, CRO_120107, CRO_107207, CRO_125921
